# Oxidative phosphorylation - Cellulophaga baltica NN016038
KEGG pathway cbal00190
Organism: Cellulophaga baltica NN016038 (Prokaryotes > Bacteria > Bacteroidota > Cellulophaga)
The steps and any description are KEGG's general ones. This genome's genes are matched to them by orthology.
Class: Metabolism > Energy metabolism

Reactions:
* Succinate + Quinone => Fumarate + Hydroquinone. Quinone + Succinate <=> Hydroquinone + Fumarate (R02164, EC 1.3.5.1). Catalysed by succinate dehydrogenase flavoprotein subunit: sdhA (M667_05635); succinate dehydrogenase iron-sulfur subunit: M667_05630; succinate dehydrogenase cytochrome b subunit: M667_05640.

Other genes on the map:
* M667_07145: NADH dehydrogenase [K03885; EC 1.6.5.9]
* M667_11255: NADH dehydrogenase [K03885; EC 1.6.5.9]
* M667_07695: protoheme IX farnesyltransferase [K02257; EC 2.5.1.141]
* M667_07710: membrane protein [K02277; EC 7.1.1.9]
* M667_07700: cytochrome oxidase subunit III [K02276; EC 7.1.1.9]
* M667_07705: cytochrome oxidase subunit III [K02276; EC 7.1.1.9]
* M667_07610: cytochrome C oxidase [K02274; EC 7.1.1.9]
* M667_07605: cytochrome C oxidase subunit II [K02275; EC 7.1.1.9]
* M667_19025: cytochrome oxidase assembly protein [K02259; EC 1.17.99.9]
* M667_07115: bifunctional cbb3-type cytochrome c oxidase subunit I/II [K15862; EC 7.1.1.9]
* M667_07110: cytochrome C oxidase subunit IV [K00407]
* M667_07105: cytochrome C oxidase subunit III [K00406]
* M667_17505: cytochrome BD ubiquinol oxidase subunit I [K00425; EC 7.1.1.7]
* M667_17510: cytochrome D ubiquinol oxidase subunit II [K00426; EC 7.1.1.7]
* M667_05400: ATP F0F1 synthase subunit alpha [K02111; EC 7.1.2.2, 7.2.2.1]
* M667_03585: ATP synthase subunit beta [K02112; EC 7.1.2.2, 7.2.2.1]
* M667_05395: ATP F0F1 synthase subunit gamma [K02115]
* M667_05405: ATP synthase subunit delta [K02113]
* M667_03580: ATP synthase subunit delta [K02114]
* M667_05420: ATP synthase F0 subunit A [K02108]
* M667_05410: ATP F0F1 synthase subunit B [K02109]
* M667_05415: ATP synthase subunit C [K02110]
* M667_08065: inorganic pyrophosphatase [K01507; EC 3.6.1.1]
* M667_11440: polyphosphate kinase [K00937; EC 2.7.4.1]

Modules complete in this genome:
* Cytochrome c oxidase, cbb3-type (M00156)
* Cytochrome c oxidase, prokaryotes (M00155)
* F-type ATPase, prokaryotes and chloroplasts (M00157)
